MapMan bin: Protein biosynthesis > organelle machinery > mitochondrial ribosome > large ribosomal subunit proteome > component mtRPL17
Species: Fragaria vesca
Database: MapMan bin assignment (PLAZA 5.0)
Identifier: 17.7.1.1.16
Parent bin: Protein biosynthesis > organelle machinery > mitochondrial ribosome > large ribosomal subunit proteome

Genes assigned to this bin (1):
- FvH4_3g14560
